KDO(2)-lipid A biosynthesis in Vibrio qinghaiensis

Class: Glycolipid biosynthesis. Proteins placed by automatic annotation (unreviewed entries).

Sub-pathway: KDO(2)-lipid A from CMP-3-deoxy-D-manno-octulosonate and lipid IV(A)
Step 3 of 4: Kdo2-lipid IVA acyltransferase (EC 2.3.1.241). Genes: lpxL (CCZ37_12630, A0A223N154)
  an alpha-Kdo-(2->4)-alpha-Kdo-(2->6)-lipid IVA + a fatty acyl-[ACP] = an alpha-Kdo-(2->4)-alpha-Kdo-(2->6)-(acyl)-lipid IVA + holo-[ACP] [RHEA:69396]
Step 4 of 4: acyl-Kdo2-lipid IVA acyltransferase (EC 2.3.1.243). Genes: msbB (CCZ37_12635, A0A223N0Z5)
  an alpha-Kdo-(2->4)-alpha-Kdo-(2->6)-(acyl)-lipid IVA + a fatty acyl-[ACP] = an alpha-Kdo-(2->4)-alpha-Kdo-(2->6)-lipid A + holo-[ACP] [RHEA:69400]

Not placed at a step:
Other members. Genes: acpP (CCZ37_08725, A0A223MYY7)
